# Streptococcus pyogenes S119

Carbohydrate-active enzymes of this genome, by CAZy family (locus or protein name [GenBank protein]).
Taxonomy ID: 1314
Lineage: cellular organisms; Bacteria; Bacillati; Bacillota; Bacilli; Lactobacillales; Streptococcaceae; Streptococcus
Glycoside Hydrolases (GH) in 28 proteins; GlycosylTransferases (GT) in 15 proteins; Polysaccharide Lyases (PL) in 4 proteins; Carbohydrate Esterases (CE) in 2 proteins; Carbohydrate-Binding Modules (CBM) in 5 proteins

GH1 (4): SP119_0447 [VDC38735.1]; SP119_1086 [VDC39376.1]; SP119_1620 [VDC39926.1]; SP119_1311 [VDC39606.1]
GH2 (1): SP119_1302 [VDC39597.1]
GH13 (2): SP119_1753 [VDC40067.1]; SP119_1662 [VDC39970.1]
GH13+CBM20 (1): SP119_1067 [VDC39355.1]
GH18 (1): SP119_1535 [VDC39840.1]
GH23 (1): SP119_0876 [VDC39159.1]
GH25 (1): SP119_0470 [VDC38756.1]
GH32 (1): SP119_1537 [VDC39842.1]
GH38 (1): SP119_1315 [VDC39610.1]
GH73 (7): SP119_0560 [VDC38846.1]; SP119_0683 [VDC38971.1]; SP119_1412 [VDC39710.1]; SP119_1497 [VDC39803.1]; SP119_1172 [VDC39466.1]; SP119_0684 [VDC38972.1]; SP119_1009 [VDC39297.1]
GH77 (1): SP119_1058 [VDC39346.1]
GH84 (1): SP119_1312 [VDC39607.1]
GH88 (1): SP119_0492 [VDC38777.1]
GH125 (1): SP119_1314 [VDC39609.1]
GH170 (1): SP119_1085 [VDC39375.1]
GHnc (1): SP119_1813 [VDC40126.1]
GT2 (5): SP119_0395 [VDC38680.1]; SP119_0631 [VDC38917.1]; SP119_0628 [VDC38914.1]; SP119_1821 [VDC40134.1]; SP119_0625 [VDC38911.1]
GT4 (3): SP119_0401 [VDC38686.1]; SP119_0400 [VDC38685.1]; SP119_0624 [VDC38910.1]
GT28 (1): SP119_1252 [VDC39546.1]
GT35 (1): SP119_1057 [VDC39345.1]
GT51 (3): SP119_0078 [VDC38348.1]; SP119_1726 [VDC40038.1]; SP119_1351 [VDC39647.1]
GT81 (1): SP119_0421 [VDC38707.1]
GT119 (1): SP119_0476 [VDC38762.1]
PL8 (1): SP119_0769 [VDC39057.1]
PL12 (1): SP119_0488 [VDC38773.1]
PL16 (1): SP119_0555 [VDC38840.1]
PLnc (1): SP119_1419 [VDC39718.1]
CE4 (1): SP119_1119 [VDC39410.1]
CE9 (1): SP119_1384 [VDC39681.1]
CBM34+GH13 (1): SP119_1068 [VDC39356.1]
CBM41+CBM41+CBM48+GH13 (1): SP119_1661 [VDC39969.1]
CBM50 (1): SP119_0364 [VDC38647.1]